GMP biosynthesis in Hydrocarboniphaga daqingensis

Class: Purine metabolism. Proteins placed by automatic annotation (unreviewed entries).

Sub-pathway: GMP from XMP (L-Gln route)
Step 1 of 1: GMP synthase (glutamine-hydrolyzing) (EC 6.3.5.2). Genes: guaA (SAMN04488068_2031, A0A1M5P5C9)
  XMP + L-glutamine + ATP + H2O = GMP + L-glutamate + AMP + diphosphate + 2 H(+) [RHEA:11680]
